# Lipid metabolism > lipid degradation > sphingolipid degradation > glucosylceramidase (GCD)

Organism: Brachypodium distachyon
Source: MapMan bin assignment (PLAZA 5.0)

Genes assigned to this bin (5):
- LOC100824639 (non-lysosomal glucosylceramidase)
- LOC100827020 (non-lysosomal glucosylceramidase)
- LOC100834417 (non-lysosomal glucosylceramidase)
- LOC100837189 (non-lysosomal glucosylceramidase)
- LOC100843668 (non-lysosomal glucosylceramidase)

Identifier: 5.7.5.1
Parent bin: Lipid metabolism > lipid degradation > sphingolipid degradation
